Pathway: Cell cycle - Caulobacter - Pelagovum pacificum
KEGG pathway ppaf04112
Organism: Pelagovum pacificum (Prokaryotes > Bacteria > Alphaproteobacteria > Pelagovum)
Projected from a reference pathway through KEGG orthologs, so not all of it need apply to this organism.
Class: Cellular Processes > Cell growth and death

Cell cycle progression of Caulobacter crescentus is implemented by an elaborate transcriptional regulatory network. During the life cycle, Caulobacter divides asymmetrically producing two distinct cell types with specialized development programs. The sessile stalked cell immediately initiates a new round of division cycle, whereas the motile swarmer cell remains in the G1 phase for a defined interval before differentiating into the stalked cell and entering into the S phase. The division process is centered around three master regulator proteins, DnaA, GcrA, and CtrA. DnaA and GcrA together drive the synthesis of proteins needed to complete DNA replication. CtrA controls the transcription of a diverse group of genes, which are required for essential morphological, metabolic, and cell cycle events.

Interactions and regulation (reference wiring, genes placed by orthology):
Key: -> activation, -| inhibition, => induced expression, =| repressed expression, --- binding, -+- dissociation, ..> indirect effect, -/- lost interaction, ... state change.
dnaA => I8N54_05875 [dnaB]
I8N54_08495 [cckA] -> I8N54_08850 [chpT] (phosphorylation)
I8N54_08850 [chpT] -> I8N54_04160 [ctrA]/I8N54_08760 [ctrA] (phosphorylation)
I8N54_04160 [ctrA]/I8N54_08760 [ctrA] => I8N54_13670 [ftsQ]; ftsZ; ftsA; ftsW; I8N54_13710 [murG]; I8N54_00320 [ccrM]; I8N54_01325 [flp] group (I8N54_01325 [flp], I8N54_12520 [flp], I8N54_12525 [flp], I8N54_12530 [flp]); I8N54_03495 [pleD]
lon -| I8N54_00320 [ccrM]
the complex of I8N54_05675 [clpP] + clpX -| I8N54_04160 [ctrA]/I8N54_08760 [ctrA]

Genes:
lon (I8N54_10060): endopeptidase La [K01338; EC 3.4.21.53]
I8N54_05675: ATP-dependent Clp protease proteolytic subunit [K01358; EC 3.4.21.92]
dnaA (I8N54_00005): chromosomal replication initiator protein DnaA [K02313]
I8N54_05875: replicative DNA helicase [K02314; EC 5.6.2.3]
I8N54_03495: diguanylate cyclase [K02488; EC 2.7.7.65]
I8N54_13710: UDP-N-acetylglucosamine--N-acetylmuramyl-(pentapeptide) pyrophosphoryl-undecaprenol N-acetylglucosamine transferase [K02563; EC 2.4.1.227]
I8N54_01325: hypothetical protein [K02651]
I8N54_12520: hypothetical protein [K02651]
I8N54_12525: hypothetical protein [K02651]
I8N54_12530: hypothetical protein [K02651]
ftsZ (I8N54_13660): cell division protein FtsZ [K03531]
clpX (I8N54_05670): ATP-dependent Clp protease ATP-binding subunit ClpX [K03544]
ftsW (I8N54_13715): putative lipid II flippase FtsW [K03588; EC 2.4.99.28]
I8N54_13670: cell division protein FtsQ [K03589]
ftsA (I8N54_13665): cell division protein FtsA [K03590]
rseP (I8N54_08240): RIP metalloprotease RseP [K11749; EC 3.4.24.-]
I8N54_00320: site-specific DNA-methyltransferase [K13581; EC 2.1.1.72]
I8N54_04160: response regulator transcription factor [K13584]
I8N54_08760: response regulator transcription factor [K13584]
I8N54_08495: response regulator [K13587; EC 2.7.13.3]
I8N54_08850: histidine phosphotransferase [K13588]
